Carbohydrate-active enzymes of one genome, by CAZy family (JGI protein ids).
Glycoside Hydrolases (GH) in 295 proteins; GlycosylTransferases (GT) in 84 proteins; Polysaccharide Lyases (PL) in 28 proteins; Carbohydrate Esterases (CE) in 43 proteins; Auxiliary Activitys (AA) in 143 proteins; Carbohydrate-Binding Modules (CBM) in 66 proteins

GH1 (7): 147263; 884364; 1393730; 1393689; 1483962; 1463744; 1475048
GH2 (2): 1448905; 1339802
GH3 (11): 1349853; 318865; 389846; 1381325; 1450289; 1416592; 1348143; 1559550; 1338189; 1272537; 317761
GH5 (18): 1276850; 1544588; 1445728; 1513335; 1271693; 1531381; 1258138; 1265935; 1258688; 1042083; 1490457; 990605; 315441; 663604; 1472131; 1558743; 1417066; 1458325
GH6 (1): 655307
GH7 (3): 245914; 1300153; 133825
GH9 (1): 423235
GH10 (6): 1469539; 1519076; 1469130; 1297895; 1542260; 1447267
GH11+CBM1 (1): 1412081
GH12 (4): 1463884; 1541840; 1454940; 158225
GH13 (10): 1293051; 1261473; 1466922; 1443764; 220706; 1271395; 1350028; 1432404; 1450995; 1410477
GH13+CBM20 (1): 1257784
GH13+GH133 (1): 1111724
GH13+GT5 (1): 1351717
GH15 (1): 972908
GH15+CBM20 (3): 1375139; 757481; 1473744
GH16 (40): 1465540; 1552808; 1301235; 1472913; 379993; 943465; 1357458; 1449919; 356986; 237656; 1384671; 683923; 1445005; 1258182; 1262769; 1272495; 1442683; 1403350; 1474124; 1114834; 1274614; 1465645; 1444696; 1453037; 1301652; 145655; 1455359; 1463268; 1467699; 1475050; 1328348; 1450919; 1275309; 1450643; 1447524; 1332406; 1118728; 380359; 1280893; 1539394
GH17 (5): 1447115; 1278004; 423276; 783442; 1269315
GH18 (11): 955446; 446938; 1276950; 1484521; 399557; 1448047; 1449124; 1341498; 1267615; 1277485; 1459669
GH18+CBM5 (2): 795353; 793290
GH18+CBM5+CBM5 (1): 1451894
GH20 (2): 1448240; 1271639
GH23 (1): 1358544
GH25 (1): 1448370
GH27 (5): 1279190; 1332870; 1459880; 1381008; 1457116
GH27+CBMnc (1): 1550521
GH28 (16): 262320; 1440633; 1340286; 1446254; 1295507; 1269717; 1446597; 1290111; 1269069; 1448884; 259120; 1300311; 1279656; 1513923; 1334681; 1496829
GH29 (3): 1010195; 1363711; 784170
GH30 (4): 1410222; 1450694; 1461354; 1530778
GH31 (5): 357312; 103198; 1383654; 1445648; 1264203
GH35 (7): 1275722; 1281686; 1508967; 1459597; 1516215; 1302409; 245972
GH37 (2): 1474064; 1545439
GH38 (1): 1531844
GH39 (1): 756868
GH43 (8): 1377546; 505155; 1100281; 1337052; 1089570; 212146; 1377524; 1017422
GH43+CBM35 (1): 1332396
GH43+CBM91 (1): 1386799
GH45 (4): 724727; 1270821; 160764; 1275594
GH47 (10): 1560169; 1390543; 1298383; 1007148; 1390462; 1307168; 1464523; 1443768; 1462045; 1271240
GH51 (4): 1446405; 1274049; 1466324; 1452494
GH53 (2): 1359580; 1273067
GH55 (3): 564091; 1531790; 1347853
GH63 (1): 594608
GH71 (7): 756356; 1438885; 1362047; 1459975; 1271934; 1444842; 1103518
GH72+CBM43 (1): 1304448
GH74+CBM1 (2): 1259302; 1503236
GH75 (3): 1265113; 542266; 1466355
GH76 (4): 872935; 1270332; 872914; 1480017
GH78 (4): 1267042; 1298259; 1311875; 1389705
GH79 (9): 1290046; 1555384; 1450850; 1292348; 1381409; 1461318; 1510803; 1338740; 1269169
GH85 (1): 1344830
GH88 (2): 1445762; 1263875
GH92 (4): 1463881; 491996; 1456742; 1442940
GH93 (1): 872960
GH95 (1): 1507795
GH105 (2): 158308; 1478120
GH115 (2): 1439640; 213053
GH125 (1): 1343095
GH128 (6): 861896; 1488306; 132229; 926789; 124141; 1342213
GH131 (1): 85782
GH131+CBM1 (1): 924339
GH135 (1): 1301799
GH152 (5): 1561325; 1270637; 1473376; 686936; 1506226
GH154 (1): 593856
GH195 (1): 14074
GHnc (14): 1449747; 1464960; 1281842; 1483643; 1510957; 1464871; 265811; 1101685; 454429; 1272143; 702235; 214172; 180184; 984284
GT1 (8): 1528997; 1347377; 1360428; 1490004; 1383384; 1455658; 1444185; 940534
GT2 (14): 1267129; 1372178; 1523657; 1335511; 1311456; 1403816; 1508073; 1503931; 1466682; 380050; 1266294; 300150; 1327728; 1460537
GT3 (1): 1387871
GT4 (5): 480983; 1448243; 1401255; 1449846; 1533378
GT8 (6): 1446911; 1423560; 1263205; 1504449; 678497; 1471522
GT15 (6): 1265331; 1266623; 1447105; 1278617; 85968; 1264397
GT17 (1): 1294389
GT20 (3): 954620; 1389747; 1382451
GT21 (1): 1423175
GT22 (3): 1264607; 1447406; 1305006
GT24 (1): 1435868
GT31 (1): 1451677
GT32 (4): 1257382; 1451463; 1291924; 1451439
GT33 (1): 1443881
GT35 (1): 1388529
GT39 (3): 1391125; 1442312; 1308294
GT48 (2): 1368616; 1263910
GT49 (1): 755129
GT50 (1): 628348
GT57 (2): 1445136; 1449184
GT58 (1): 1309739
GT59 (1): 1329479
GT66 (1): 1357721
GT69 (3): 687121; 1371535; 1399611
GT76 (1): 1266033
GT90 (2): 882237; 1244810
GT90+GT90 (1): 1299878
GTnc (8): 1238967; 1326089; 330038; 1272674; 675487; 1241277; 678476; 1537603
PL1 (6): 1445604; 225621; 489530; 630701; 1261674; 1447499
PL3 (7): 1308599; 1537332; 1543683; 1293772; 1375197; 1448847; 1293778
PL4 (2): 1377121; 1414883
PL8 (3): 1451761; 1501984; 1501978
PL14 (4): 1359590; 1275493; 1299386; 556895
PL26 (1): 981428
PL35 (2): 1303951; 1375754
PL38 (2): 1330623; 877810
PL42 (1): 267430
CE4 (13): 1094194; 1458954; 1546097; 1472934; 1454982; 1546088; 1485159; 1269891; 1367703; 1261272; 1411928; 1496946; 429434
CE8 (9): 346328; 1456594; 1495812; 1448742; 168574; 1414415; 1518447; 1480013; 1412293
CE9 (1): 1261595
CE12 (4): 97132; 96742; 1313245; 1480981
CE15 (4): 1448147; 264987; 1489608; 1485126
CE16 (6): 1444438; 1504402; 1528915; 1302791; 1262498; 511514
CEnc (5): 1488739; 1296536; 1399518; 1277077; 1455831
AA1 (24): 1529921; 991647; 1446431; 839510; 18525; 1090243; 1277080; 842862; 1085208; 1508379; 1449427; 1559710; 1279499; 1454522; 331223; 1401626; 1463212; 1499601; 1269854; 506792; 1497315; 1553587; 1459366; 1451569
AA2 (8): 496263; 1457560; 765548; 352826; 1268083; 271764; 660948; 764631
AA3 (72): 1496617; 1076918; 1450955; 1552645; 1546999; 1262870; 1457916; 1465820; 164263; 1485193; 119091; 1548638; 1460990; 1268462; 1279637; 1410028; 1293533; 1467537; 1333097; 192259; 1447302; 1508003; 218823; 1455299; 1371966; 1548744; 1482881; 1336134; 371205; 1493080; 1473502; 1372150; 266587; 1542277; 1402314; 1276197; 1268738; 1526268; 1269925; 1267081; 1541588; 1297524; 1333109; 888199; 782867; 1474193; 1299215; 1281076; 782756; 378462; 139864; 1548740; 876987; 498054; 1463592; 1548600; 782334; 1472914; 1319029; 1498164; 1469093; 1457929; 1467536; 1448437; 1458432; 164262; 1268437; 1267446; 1453018; 1452780; 882724; 1508043
AA5 (5): 1280947; 696178; 1395243; 1467169; 1353229
AA6 (3): 18144; 1496373; 1268349
AA7 (4): 1262008; 1445870; 400226; 1453536
AA8 (1): 1505923
AA8+AA3 (1): 1507855
AA9 (16): 1448473; 1391419; 1296496; 1463922; 1297228; 1298207; 1462740; 1295763; 1319973; 1462762; 1394690; 693348; 1295452; 1337047; 1276231; 1082978
AA9+CBM1 (1): 935792
AA9+CBM104 (1): 1456723
AA14 (4): 1450214; 1459596; 1515732; 1265560
AA16 (2): 1268729; 1387682
CBM1 (1): 1458953
CBM1+CE1 (1): 1047010
CBM1+GH10 (2): 1435240; 1348044
CBM1+GH3 (1): 1258351
CBM1+GH5 (2): 1276010; 735743
CBM1+GH6 (1): 655203
CBM12 (1): 1357702
CBM13 (4): 1122421; 267315; 848354; 1466727
CBM21 (4): 562202; 556174; 133174; 1490041
CBM48 (1): 1454045
CBM48+GH13 (1): 1338637
CBM50 (13): 1456579; 1460295; 1467142; 1497637; 1467148; 1356370; 697248; 1497634; 1460296; 1456580; 1334221; 691928; 691879
CBM50+CBM50 (3): 1454589; 1292431; 1438680
CBM67 (3): 1461586; 1296853; 1465568
CBM67+CBM67 (10): 1384365; 1379394; 1300334; 645887; 1532138; 1446331; 1379609; 1461467; 1460555; 1448284
CBMnc (1): 1459780

This is Armillaria fumosa CBS 122221 v1.0 (Armfum1).